# Phaeobacter piscinae S26

Carbohydrate-active enzymes of this genome, by CAZy family (locus or protein name [GenBank protein]).
Taxonomy ID: 1580596
Lineage: cellular organisms; Bacteria; Pseudomonadati; Pseudomonadota; Alphaproteobacteria; Rhodobacterales; Roseobacteraceae; Phaeobacter
Glycoside Hydrolases (GH) in 26 proteins; GlycosylTransferases (GT) in 54 proteins; Carbohydrate Esterases (CE) in 4 proteins; Carbohydrate-Binding Modules (CBM) in 4 proteins

GH1 (1): OL67_000841 (BglA) [UTS79792.1]
GH3 (1): OL67_001168 (NagZ) [UTS80111.1]
GH13 (1): OL67_000846 (MalL) [UTS79797.1]
GH16 (1): OL67_003612 [UTS82503.1]
GH23 (4): OL67_000560 (Mltf_1) [UTS79513.1]; OL67_002788 [UTS81696.1]; OL67_001845 [UTS80775.1]; OL67_001468 (Mltf_2) [UTS80404.1]
GH24 (2): OL67_000604 [UTS79557.1]; OL67_000693 [UTS79645.1]
GH25 (1): OL67_002891 [UTS81798.1]
GH36 (1): OL67_000777 (RafA) [UTS79729.1]
GH42 (1): OL67_000771 [UTS79723.1]
GH102 (1): OL67_003480 [UTS82374.1]
GH103 (5): OL67_003673 [UTS82564.1]; OL67_003106 [UTS82009.1]; OL67_003604 [UTS82495.1]; OL67_001303 [UTS80244.1]; OL67_003685 [UTS82576.1]
GH108 (2): OL67_001752 [UTS80682.1]; OL67_001986 [UTS80915.1]
GH186 (1): OL67_001284 (MdoG) [UTS80225.1]
GH188 (1): OL67_001362 (Iolg_2) [UTS80301.1]
GHnc (3): OL67_000605 [UTS79558.1]; OL67_003530 [UTS82423.1]; OL67_003263 [UTS82159.1]
GT1 (2): OL67_000378 [UTS79332.1]; OL67_000382 [UTS79336.1]
GT2 (16): OL67_003620 [UTS82511.1]; OL67_000654 [UTS79607.1]; OL67_001283 (MdoH) [UTS80224.1]; OL67_004064 [UTS82954.1]; OL67_000473 [UTS79426.1]; OL67_002653 [UTS81567.1]; OL67_000482 [UTS79435.1]; OL67_000172 (EpsH) [UTS79127.1]; OL67_003614 [UTS82505.1]; OL67_003619 [UTS82510.1]; OL67_003615 [UTS82506.1]; OL67_001702 [UTS80634.1]; OL67_000478 [UTS79431.1]; OL67_000483 [UTS79436.1]; OL67_004058 [UTS82948.1]; OL67_000451 [UTS79404.1]
GT4 (6): OL67_004077 (Msha_5) [UTS82967.1]; OL67_000381 (Msha_2) [UTS79335.1]; OL67_000472 (Msha_3) [UTS79425.1]; OL67_004057 [UTS82947.1]; OL67_000380 (Msha_1) [UTS79334.1]; OL67_001071 (Msha_4) [UTS80014.1]
GT11 (1): OL67_003238 (WbnK) [UTS82134.1]
GT14 (2): OL67_003554 [UTS82447.1]; OL67_002845 [UTS81753.1]
GT19 (1): OL67_001488 (LpxB) [UTS80424.1]
GT25 (1): OL67_003233 [UTS82129.1]
GT26 (1): OL67_000481 [UTS79434.1]
GT28 (1): OL67_001015 (MurG) [UTS79958.1]
GT30 (2): OL67_001072 (Waaa_1) [UTS80015.1]; OL67_003282 (Waaa_2) [UTS82178.1]
GT32+GTnc (1): OL67_002257 [UTS81179.1]
GT41 (3): OL67_001600 [UTS80535.1]; OL67_003052 [UTS81956.1]; OL67_001781 [UTS80711.1]
GT51 (4): OL67_000062 (Mtga_1) [UTS79019.1]; OL67_003570 (Mtga_2) [UTS82461.1]; OL67_002038 (MrcA) [UTS80967.1]; OL67_002832 (PbpG) [UTS81740.1]
GT107+GT107 (1): OL67_000944 [UTS79892.1]
GT119 (2): OL67_002526 (MrdB) [UTS81440.1]; OL67_001014 (FtsW) [UTS79957.1]
GTnc (8): OL67_003621 [UTS82512.1]; OL67_001232 [UTS80173.1]; OL67_002258 [UTS81180.1]; OL67_001146 [UTS80089.1]; OL67_003553 [UTS82446.1]; OL67_003403 [UTS82297.1]; OL67_002397 (fragment) [UTS81319.1]; OL67_003755 [UTS82645.1]
CE4 (1): OL67_000490 [UTS79443.1]
CE4+GT2 (1): OL67_000120 (ArnC) [UTS79077.1]
CE9 (1): OL67_002683 (NagA) [UTS81597.1]
CE11 (1): OL67_001024 (LpxC) [UTS79967.1]
CBM50 (3): OL67_000010 [UTS78973.1]; OL67_000009 [UTS78972.1]; OL67_001903 [UTS80832.1]
CBM50+CBM50 (1): OL67_001128 [UTS80071.1]